Organism: Actinomadura physcomitrii. Proteins placed by automatic annotation (unreviewed entries).

Sub-pathway: 7,8-dihydroneopterin triphosphate from GTP
Step 1 of 1: GTP cyclohydrolase I (EC 3.5.4.16). Genes: folE (F8568_017550, A0A6I4MDR0)
  GTP + H2O = 7,8-dihydroneopterin 3'-triphosphate + formate + H(+) [RHEA:17473]

Pathway: 7,8-dihydroneopterin triphosphate biosynthesis (cofactor biosynthesis) in Actinomadura physcomitrii.
